A KEGG organism pathway
Organism: Bizionia sp. M204 (Prokaryotes > Bacteria > Bacteroidota > Bizionia)
Projected from a reference pathway through KEGG orthologs, so not all of it need apply to this organism.

[Reaction sequence 1]
(1) D-Ribulose 5-phosphate <=> D-Arabinose 5-phosphate. D-Arabinose 5-phosphate <=> D-Ribulose 5-phosphate (R01530, EC 5.3.1.13). Catalysed by arabinose-5-phosphate isomerase: GMA17_07920.
(2) D-Arabinose 5-phosphate => 3-Deoxy-D-manno-octulosonate 8-phosphate. 3-Deoxy-D-manno-octulosonate 8-phosphate + Orthophosphate <=> Phosphoenolpyruvate + D-Arabinose 5-phosphate + H2O (R03254, EC 2.5.1.55). Catalysed by 2-dehydro-3-deoxyphosphooctonate aldolase (KDO 8-P synthase): kdsA (GMA17_08985).
(3) 3-Deoxy-D-manno-octulosonate 8-phosphate => 3-Deoxy-D-manno-octulosonate. 3-Deoxy-D-manno-octulosonate 8-phosphate + H2O <=> 3-Deoxy-D-manno-octulosonate + Orthophosphate (R03350, EC 3.1.3.45). Catalysed by 3-deoxy-D-manno-octulosonate 8-phosphate phosphatase (KDO 8-P phosphatase): GMA17_06235.
(4) 3-Deoxy-D-manno-octulosonate => CMP-3-deoxy-D-manno-octulosonate. CTP + 3-Deoxy-D-manno-octulosonate <=> Diphosphate + CMP-3-deoxy-D-manno-octulosonate (R03351, EC 2.7.7.38). Catalysed by 3-deoxy-manno-octulosonate cytidylyltransferase (CMP-KDO synthetase): kdsB (GMA17_03775).

[Reaction sequence 2]
(1) D-Glucose 1-phosphate => dTDP-glucose. dTTP + D-Glucose 1-phosphate <=> Diphosphate + dTDP-glucose (R02328, EC 2.7.7.24). Catalysed by glucose-1-phosphate thymidylyltransferase: GMA17_12615, rfbA (GMA17_12885).
(2) dTDP-glucose => dTDP-4-oxo-6-deoxy-D-glucose. dTDP-glucose <=> dTDP-4-oxo-6-deoxy-D-glucose + H2O (R06513, EC 4.2.1.46). Catalysed by dTDP-glucose 4,6-dehydratase: GMA17_12760, rfbB (GMA17_12890).
(3) dTDP-4-oxo-6-deoxy-D-glucose <=> dTDP-4-dehydro-beta-L-rhamnose (R06514, EC 5.1.3.13). Catalysed by dTDP-4-dehydrorhamnose 3,5-epimerase: rfbC (GMA17_12880).
(4) dTDP-4-dehydro-beta-L-rhamnose => dTDP-L-rhamnose. dTDP-L-rhamnose + NADP+ <=> dTDP-4-dehydro-beta-L-rhamnose + NADPH + H+ (R02777, EC 1.1.1.133). Catalysed by dTDP-4-dehydrorhamnose reductase: rfbD (GMA17_12875).

[Reaction sequence 3]
(1) UDP-N-acetyl-alpha-D-glucosamine => UDP-N-acetyl-2-amino-2-deoxy-D-glucuronate. UDP-N-acetyl-alpha-D-glucosamine + 2 NAD+ + H2O <=> UDP-N-acetyl-2-amino-2-deoxy-D-glucuronate + 2 NADH + 2 H+ (R00421, EC 1.1.1.136). Catalysed by UDP-N-acetyl-D-glucosamine/UDP-N-acetyl-D-galactosamine dehydrogenase: GMA17_08175.
(2) UDP-N-acetyl-2-amino-2-deoxy-D-glucuronate <=> UDP-N-acetyl-D-galactosaminuronic acid (R08706, EC 5.1.3.45). Catalysed by UDP-N-acetylglucosamine/UDP-N-acetyl-alpha-D-glucosaminouronate 4-epimerase: GMA17_08170.
(3) From the substrate of step 1: UDP-N-acetyl-alpha-D-glucosamine <=> UDP-N-acetyl-D-galactosamine (R00418, EC 5.1.3.7). Catalysed by UDP-N-acetylglucosamine/UDP-N-acetyl-alpha-D-glucosaminouronate 4-epimerase: GMA17_08170.
(4) UDP-N-acetyl-D-galactosamine => UDP-N-acetyl-D-galactosaminuronic acid. UDP-N-acetyl-D-galactosamine + 2 NAD+ + H2O <=> UDP-N-acetyl-D-galactosaminuronic acid + 2 NADH + 2 H+ (R06894, EC 1.1.1.-). Catalysed by UDP-N-acetyl-D-glucosamine/UDP-N-acetyl-D-galactosamine dehydrogenase: GMA17_08175.

[Reaction sequence 4]
(1) GDP-mannose => GDP-4-dehydro-6-deoxy-D-mannose. GDP-mannose <=> GDP-4-dehydro-6-deoxy-D-mannose + H2O (R00888, EC 4.2.1.47). Catalysed by GDPmannose 4,6-dehydratase: gmd (GMA17_08120).
(2) GDP-4-dehydro-6-deoxy-D-mannose => GDP-L-fucose. GDP-L-fucose + NADP+ <=> GDP-4-dehydro-6-deoxy-D-mannose + NADPH + H+ (R05692, EC 1.1.1.271). Catalysed by GDP-L-fucose synthase: GMA17_08115.

[Reaction sequence 5 (genes listed for only part of it)]
(1) UDP-N-acetyl-alpha-D-glucosamine => UDP-2-acetamido-2,6-dideoxy-beta-L-arabino-hexos-4-ulose. UDP-N-acetyl-alpha-D-glucosamine <=> UDP-2-acetamido-2,6-dideoxy-beta-L-arabino-hexos-4-ulose + H2O (R09697, EC 4.2.1.115). Catalysed by UDP-N-acetylglucosamine 4,6-dehydratase: pseB (GMA17_12845).
(2) UDP-2-acetamido-2,6-dideoxy-beta-L-arabino-hexos-4-ulose => UDP-4-amino-4,6-dideoxy-N-acetyl-beta-L-altrosamine. Reaction R09825. No gene is listed for this step.
(3) UDP-4-amino-4,6-dideoxy-N-acetyl-beta-L-altrosamine => UDP-2,4-bis(acetamido)-2,4,6-trideoxy-beta-L-altropyranose. Reaction R09842. No gene is listed for this step.
(4) UDP-2,4-bis(acetamido)-2,4,6-trideoxy-beta-L-altropyranose => 2,4-Bis(acetamido)-2,4,6-trideoxy-beta-L-altropyranose. Reaction R09834. No gene is listed for this step.
(5) 2,4-Bis(acetamido)-2,4,6-trideoxy-beta-L-altropyranose => Pseudaminic acid. 2,4-Bis(acetamido)-2,4,6-trideoxy-beta-L-altropyranose + Phosphoenolpyruvate + H2O <=> Pseudaminic acid + Orthophosphate (R09841, EC 2.5.1.97). Catalysed by pseudaminic acid synthase: pseI (GMA17_12820).
(6) Pseudaminic acid => CMP-pseudaminic acid. Pseudaminic acid + CTP <=> CMP-pseudaminic acid + Diphosphate (R09843, EC 2.7.7.81). Catalysed by pseudaminic acid cytidylyltransferase: pseF (GMA17_12835).

[Further reactions]
UDP-glucose => UDP-glucuronate. UDP-glucose + H2O + 2 NAD+ <=> UDP-glucuronate + 2 NADH + 2 H+ (R00286, EC 1.1.1.22). Catalysed by UDPglucose 6-dehydrogenase: GMA17_12765.
UDP-2-acetamido-2-deoxy-alpha-D-ribo-hex-3-uluronate => UDP-2-acetamido-3-amino-2,3-dideoxy-alpha-D-glucuronate. UDP-2-acetamido-2-deoxy-alpha-D-ribo-hex-3-uluronate + L-Glutamate <=> UDP-2-acetamido-3-amino-2,3-dideoxy-alpha-D-glucuronate + 2-Oxoglutarate (R10141, EC 2.6.1.98). Catalysed by UDP-2-acetamido-2-deoxy-ribo-hexuluronate aminotransferase: GMA17_00015.
UDP-N-acetyl-alpha-D-glucosamine <=> UDP-N-acetyl-D-mannosamine (R00420, EC 5.1.3.14). Catalysed by UDP-N-acetylglucosamine 2-epimerase (non-hydrolysing): GMA17_12745.
D-Mannose 1-phosphate <=> GDP-mannose. GTP + D-Mannose 1-phosphate <=> Diphosphate + GDP-mannose (R00885, EC 2.7.7.13). Catalysed by mannose-1-phosphate guanylyltransferase: GMA17_09170.

[Compounds on the reference map, across all species]
UDP-glucose; UDP-N-acetyl-alpha-D-glucosamine; GDP-mannose; D-Glucose 1-phosphate; CMP-N-acetylneuraminate; UDP-glucuronate; D-Ribulose 5-phosphate; UDP-N-acetyl-D-galactosamine; N-Acetylneuraminate; D-Mannose 6-phosphate; GDP-L-fucose; CDP-glucose; D-Mannose 1-phosphate; N-Acetyl-D-mannosamine; dTDP-4-dehydro-beta-L-rhamnose; dTDP-glucose; Ferricytochrome b5; Ferrocytochrome b5; D-Arabinose 5-phosphate; UDP-N-acetyl-D-mannosamine; 3-Deoxy-D-manno-octulosonate; CDP-4-dehydro-6-deoxy-D-glucose; GDP-4-dehydro-6-deoxy-D-mannose; CDP-abequose; UDP-L-rhamnose; UDP-L-iduronate; GDP-6-deoxy-D-talose; GDP-6-deoxy-D-mannose; dTDP-6-deoxy-beta-L-talose; dTDP-L-rhamnose; N-Glycoloyl-neuraminate; CDP-3,6-dideoxy-D-glucose; CDP-3,6-dideoxy-D-mannose; CMP-N-glycoloylneuraminate; UDP-4-dehydro-6-deoxy-D-glucose; CMP-3-deoxy-D-manno-octulosonate; N-Acetyl-D-mannosamine 6-phosphate; dTDP-4-amino-4,6-dideoxy-D-glucose; CDP-4-dehydro-3,6-dideoxy-D-glucose; dTDP-4-amino-4,6-dideoxy-D-galactose; 3-Deoxy-D-manno-octulosonate 8-phosphate; N-Acetyl-alpha-D-glucosamine 1-phosphate; UDP-N-acetyl-2-amino-2-deoxy-D-glucuronate; UDP-2-acetamido-4-dehydro-2,6-dideoxyglucose; UDP-2-acetamido-4-amino-2,4,6-trideoxy-alpha-D-glucose; Sedoheptulose 7-phosphate; dTDP-4-acetamido-4,6-dideoxy-D-glucose; UDP-N-acetyl-D-mannosaminouronate; N-Acetylneuraminate 9-phosphate; ADP-D-glycero-beta-D-manno-heptose; ADP-L-glycero-beta-D-manno-heptose; dTDP-D-fucose; D-glycero-beta-D-manno-Heptose 7-phosphate; D-glycero-beta-D-manno-Heptose 1-phosphate; D-glycero-beta-D-manno-Heptose 1,7-bisphosphate; dTDP-4-oxo-6-deoxy-D-glucose; dTDP-3-oxo-6-deoxy-D-glucose; dTDP-3-amino-3,6-dideoxy-D-glucose; UDP-N-acetyl-D-galactosaminuronic acid; UDP-L-Ara4N; UDP-L-Ara4FN; UDP-L-Ara4O; Undecaprenyl phosphate alpha-L-Ara4FN; Undecaprenyl phosphate alpha-L-Ara4N; CDP-4-dehydro-3,6-dideoxy-D-glucose epimer; CDP-ascarylose; UDP-4-keto-rhamnose; UDP-2,3-diacetamido-2,3-dideoxy-alpha-D-glucuronate; UDP-2,3-diacetamido-2,3-dideoxy-alpha-D-mannuronate; UDP-2-acetamido-2,6-dideoxy-beta-L-arabino-hexos-4-ulose; D-glycero-alpha-D-manno-Heptose 7-phosphate; D-glycero-alpha-D-manno-Heptose 1,7-bisphosphate; D-glycero-alpha-D-manno-Heptose 1-phosphate; GDP-D-glycero-alpha-D-manno-heptose; dTDP-3-amino-3,6-dideoxy-alpha-D-galactopyranose; dTDP-3-dehydro-6-deoxy-alpha-D-galactopyranose; UDP-4-amino-4,6-dideoxy-N-acetyl-beta-L-altrosamine; UDP-2,4-bis(acetamido)-2,4,6-trideoxy-beta-L-altropyranose; 2,4-Bis(acetamido)-2,4,6-trideoxy-beta-L-altropyranose; Pseudaminic acid; CMP-pseudaminic acid; dTDP-3-acetamido-3,6-dideoxy-alpha-D-galactopyranose; UDP-N,N'-diacetylbacillosamine; UDP-2-acetamido-3-amino-2,3-dideoxy-alpha-D-glucuronate; UDP-2-acetamido-2-deoxy-alpha-D-ribo-hex-3-uluronate; dTDP-4-acetamido-4,6-dideoxy-alpha-D-galactose; N,N'-Diacetyllegionaminate; CMP-N,N'-diacetyllegionaminate; 2,4-Diacetamido-2,4,6-trideoxy-D-mannopyranose; GDP-4-dehydro-3,6-dideoxy-alpha-D-mannose; GDP-beta-L-colitose; GDP-4-amino-4,6-dideoxy-alpha-D-mannose; GDP-4-acetamido-4,6-dideoxy-alpha-D-mannose; dTDP-alpha-D-fucofuranose; UDP-2-acetamido-2,6-dideoxy-beta-L-talose; UDP-2-acetamido-2,6-dideoxy-beta-L-lyxo-4-hexulose; UDP-N-acetyl-beta-L-fucosamine; 3-Deoxy-D-glycero-D-galacto-non-2-ulopyranosonate; 3-Deoxy-D-glycero-D-galacto-non-2-ulopyranosonate 9-phosphate; CMP-3-deoxy-D-glycero-D-galacto-non-2-ulopyranosonate; UDP-2-acetamido-2-deoxy-alpha-D-galacturonamide; UDP-2,3-dideoxy-2-acetamido-3-acetamidino-alpha-D-mannuronic acid; UDP-2-acetamido-4-(D-alanylamino)-2,4,6-trideoxy-alpha-D-glucopyranose; UDP-2-acetamido-4-(D-alanylamino)-2,4,6-trideoxy-alpha-D-mannopyranose; 2-Acetamido-4-(D-alanylamino)-2,4,6-trideoxy-D-mannopyranose; 5-N-Acetyl-7-N-(D-alanyl)-legionaminic acid; CMP-5-N-acetyl-7-N-(D-alanyl)-legionaminic acid; UDP-2,4-diacetamido-2,4,6-trideoxy-beta-L-idose; UDP-2,4-diacetamido-2,4,6-trideoxy-beta-L-gulose; 2,4-Diacetamido-2,4,6-trideoxy-beta-L-gulose; 5,7-Diacetamido-3,5,7,9-tetradeoxy-L-glycero-D-galacto-non-2-ulosonic acid; CMP-5,7-diacetamido-3,5,7,9-tetradeoxy-L-glycero-D-galacto-non-2-ulosonic acid; dTDP-3-acetamido-3,6-dideoxy-alpha-D-glucose; UDP-2-acetamido-2,6-dideoxy-alpha-D-galactose; UDP-2-acetamido-2,6-dideoxy-alpha-D-glucose; UDP-2,6-dideoxy-2-acetamidino-beta-L-galactose; UDP-4-amino-4,6-dideoxy-N-acetyl-beta-L-idosamine; GDP-N-formyl-alpha-D-perosamine; UDP-2-acetamido-4-amino-2,4,6-trideoxy-D-galactose; UDP-2-acetamido-2-deoxy-L-altruronic acid; UDP-N-acetyl-alpha-D-xylosamine; UDP-yelosamine

Name of this pathway: O-Antigen nucleotide sugar biosynthesis - Bizionia sp. M204
KEGG pathway bia00541
Class: Metabolism > Glycan biosynthesis and metabolism

[Modules complete in this genome]
CMP-KDO biosynthesis, ribulose-5P => CMP-KDO (M00063)
dTDP-L-Rha biosynthesis, Glc-1P => dTDP-L-Rha (M00793)
GDP-L-Fuc biosynthesis, GDP-Man => GDP-L-Fuc (M01016)
UDP-GalNAcA biosynthesis, UDP-GlcNAc => UDP-GalNAcA (M01036)

[Related pathways]
Pentose phosphate pathway; Fructose and mannose metabolism; Amino sugar and nucleotide sugar metabolism; Lipopolysaccharide biosynthesis
